GMP biosynthesis via salvage pathway in Ancylobacter pratisalsi

Class: Purine metabolism. Proteins placed by automatic annotation (unreviewed entries).

Sub-pathway: GMP from guanine
Step 1 of 1: hypoxanthine phosphoribosyltransferase (EC 2.4.2.8); xanthine phosphoribosyltransferase (EC 2.4.2.22). Genes: gpt (G3A50_18925, A0A6P1YRN5)
  IMP + diphosphate = hypoxanthine + 5-phospho-alpha-D-ribose 1-diphosphate [RHEA:17973]
  GMP + diphosphate = guanine + 5-phospho-alpha-D-ribose 1-diphosphate [RHEA:25424]
  XMP + diphosphate = xanthine + 5-phospho-alpha-D-ribose 1-diphosphate [RHEA:10800]
